CDP-diacylglycerol biosynthesis in Peptoniphilus harei ACS-146-V-Sch2b

Class: Phospholipid metabolism. Proteins placed by automatic annotation (unreviewed entries).

Sub-pathway: CDP-diacylglycerol from sn-glycerol 3-phosphate
Step 3 of 3: phosphatidate cytidylyltransferase (EC 2.7.7.41). Genes: cdsA (HMPREF9286_1028, E4KYH7)
  a 1,2-diacyl-sn-glycero-3-phosphate + CTP + H(+) = a CDP-1,2-diacyl-sn-glycerol + diphosphate [RHEA:16229]
